Organism: Mus musculus (translated from human by orthology)
Evidence: text mining, prediction, high-throughput screens or automatic expansion of pathway diagrams; not curated as such by hand

Text-mined or predicted regulation:
Transcription factors without a cited paper, each regulates transcription of [this gene product]: Arid3a, Atf3, Atf7, Elf1, Etv1, Foxj2, Gabpa, Gm28047, Hinfp, Klf1, Maz, Mbd1, Neurod1, Nfe2l2, Nfya, Nfyb, Sp1, Srf, Tbp, Tead2, Tfdp1, Yy1, Zbtb33, Zc3h8, Zfp217, Zfp384, Zfp644, Zkscan1, Znf24 [ReMap, DoRothEA confidence D]; Cebpa, Ctcf, Egr1, Fos, Foxa1, Gata2, Gata3, Hnf4a, Stat1, Tal1, Tfap2c [PAZAR, DoRothEA confidence D]; E2f1 [ARACNe-GTEx, PAZAR, DoRothEA confidence D]; Esr1, Myc, Six5 [ENCODE-proximal]; Ets1 [ENCODE-proximal, PAZAR, DoRothEA confidence D]; Rfx5 [JASPAR, ReMap, DoRothEA confidence C]; Thap11 [HOCOMOCO, ReMap, DoRothEA confidence C]

Target: Ap2s1
Identifier: P62743
Protein name: AP-2 complex subunit sigma